Organism: Pelotomaculum schinkii. Proteins placed by automatic annotation (unreviewed entries).

Sub-pathway: phosphatidylethanolamine from CDP-diacylglycerol
Step 2 of 2: phosphatidylserine decarboxylase (EC 4.1.1.65). Genes: psd (Psch_03197, A0A4Y7RB06)
  a 1,2-diacyl-sn-glycero-3-phospho-L-serine + H(+) = a 1,2-diacyl-sn-glycero-3-phosphoethanolamine + CO2 [RHEA:20828]

Pathway: phosphatidylethanolamine biosynthesis (phospholipid metabolism) in Pelotomaculum schinkii.
